Organism: Zea mays Ky21
Source: MaizeGDB_E2P2_Ky21 E2P2 pathway table (computationally predicted pathway/genome database)

Steps:
1. a CDP-diacylglycerol + myo-inositol => a 1-phosphatidyl-1D-myo-inositol + CMP + H+ (EC 2.7.8.11)
   enzyme: CDP-diacylglycerol--inositol 3-phosphatidyltransferase, encoded by Zm00031ab285100, Zm00031ab405430
2. a 1-phosphatidyl-1D-myo-inositol + ATP => a 1-phosphatidyl-1D-myo-inositol 4-phosphate + ADP + H+ (EC 2.7.1.67)
   enzyme: 1-phosphatidylinositol 4-kinase, encoded by Zm00031ab023220, Zm00031ab028160, Zm00031ab088170, Zm00031ab105430, Zm00031ab118400, Zm00031ab133260, Zm00031ab133300, Zm00031ab175010, Zm00031ab199730, Zm00031ab208750, Zm00031ab214380, Zm00031ab225200, Zm00031ab287250, Zm00031ab288990, Zm00031ab329120, Zm00031ab331760, Zm00031ab346630, Zm00031ab358970, Zm00031ab365500, Zm00031ab374000, Zm00031ab392570, Zm00031ab395430, Zm00031ab397450, Zm00031ab399290, Zm00031ab405870, Zm00031ab433440, Zm00031ab451070
3. a 1-phosphatidyl-1D-myo-inositol 4-phosphate + ATP => a 1-phosphatidyl-1D-myo-inositol 4,5-bisphosphate + ADP + H+ (EC 2.7.1.68)
   enzyme: 1-phosphatidylinositol-4-phosphate 5-kinase, encoded by Zm00031ab011870, Zm00031ab017960, Zm00031ab017970, Zm00031ab024500, Zm00031ab039430, Zm00031ab046120, Zm00031ab056510, Zm00031ab056760, Zm00031ab097110, Zm00031ab104420, Zm00031ab114670, Zm00031ab178040, Zm00031ab182930, Zm00031ab225460, Zm00031ab229950, Zm00031ab238490, Zm00031ab310340, Zm00031ab327840, Zm00031ab333880, Zm00031ab343300, Zm00031ab348760, Zm00031ab406290, Zm00031ab410070
4. a 1-phosphatidyl-1D-myo-inositol 5-phosphate + ATP => a 1-phosphatidyl-1D-myo-inositol 4,5-bisphosphate + ADP + H+ (EC 2.7.1.149)
   no enzyme is linked to this step in the database
5. a 1-phosphatidyl-1D-myo-inositol 4,5-bisphosphate + H2O => a 1,2-diacyl-sn-glycerol + D-myo-inositol (1,4,5)-trisphosphate + H+ (EC 3.1.4.11)
   enzyme: phosphoinositide phospholipase C, encoded by Zm00031ab013770, Zm00031ab115950, Zm00031ab238430, Zm00031ab238460, Zm00031ab409970
   follows step 3

Genes (57): Zm00031ab285100, Zm00031ab405430, Zm00031ab023220, Zm00031ab028160, Zm00031ab088170, Zm00031ab105430, Zm00031ab118400, Zm00031ab133260, Zm00031ab133300, Zm00031ab175010, Zm00031ab199730, Zm00031ab208750, Zm00031ab214380, Zm00031ab225200, Zm00031ab287250, Zm00031ab288990, Zm00031ab329120, Zm00031ab331760, Zm00031ab346630, Zm00031ab358970, Zm00031ab365500, Zm00031ab374000, Zm00031ab392570, Zm00031ab395430, Zm00031ab397450, Zm00031ab399290, Zm00031ab405870, Zm00031ab433440, Zm00031ab451070, Zm00031ab011870, Zm00031ab017960, Zm00031ab017970, Zm00031ab024500, Zm00031ab039430, Zm00031ab046120, Zm00031ab056510, Zm00031ab056760, Zm00031ab097110, Zm00031ab104420, Zm00031ab114670, Zm00031ab178040, Zm00031ab182930, Zm00031ab225460, Zm00031ab229950, Zm00031ab238490, Zm00031ab310340, Zm00031ab327840, Zm00031ab333880, Zm00031ab343300, Zm00031ab348760, Zm00031ab406290, Zm00031ab410070, Zm00031ab013770, Zm00031ab115950, Zm00031ab238430, Zm00031ab238460, Zm00031ab409970

This is the pathway D-myo-inositol (1,4,5)-trisphosphate biosynthesis

Identifier: PWY-6351
Synonyms: IP3 biosynthesis
Pathway class: Cyclitol Biosynthesis
Linked pathways: D-myo-inositol (1,4,5)-trisphosphate -> D-myo-inositol (1,3,4)-trisphosphate biosynthesis; myo-inositol -> myo-inositol biosynthesis
Evidence in the reference record: computational

Summary (from the reference record of this pathway):
General Background myo-Inositol-containing phospholipids play an important role in the control of cellular functions within eukaryotic cells, being part of the intracellular signal transductions pathways from various regulators, including hormones, neurotransmitters, growth factors, and serum [PMID 164246]. When these regulators interact with their receptors in cell membranes, they induce the hydrolysis of certain phosphoinositides to produce second messenger molecules. A particularly important reaction is the cleavage of 1-phosphatidyl-1D-myo-inositol 4,5-bisphosphate, which produces two important secondary messaengers. One of the cleavage products, D-myo-inositol (1,4,5)-trisphosphate, mobilizes Ca2+ ions from intracellular vesicular stores [PMID 6605482, 6146314] while the other product, 1,2-diacyl-sn-glycerol, activates protein kinase C [PMID 438153, 6232463], resulting in a variety of biochemical and pharmacological responses. The second messengers derived from inositol phospholipids are crucial for initiation of cellular activation, proliferation, differentiation and apoptosis. Variability in the sensitivity of individual receptors to D-myo-inositol (1,4,5)-trisphosphate is a key factor that determines whether transient fluxes of Ca2+ release are destined to remain a localized phenomenon, or instead are recruited to produce calcium waves that sweep across the cell. About This Pathway Phosphatidylinositol is synthesized from CDP-diacylglycerol and myo-inositol by phosphatidylinositol synthase. This compound can be phosphorylated by several kinases. In this pathway, it is converted by phosphatidylinositol 4-kinase enzymes to phosphatidylinositol 4-phosphate, which is phosphorylated again by phosphatidylinositol-4-phosphate 5-kinases to form phosphatidylinositol 4,5-bisphosphate. Even though it has been shown that phosphatidylinositol 4,5-bisphosphate is also synthesized from phosphatidylinositol 5-phosphate [PMID 9367159], it is generally accepted that the majority of the phosphatidylinositol 4,5-bisphosphate in mammalian cells comes from phosphatidylinositol 4-phosphate phosphorylation [PMID 12897244]. The last step in this pathway, which is the most important, is catalyzed by phospholipase C enzymes. These enzymes, acting in response to receptor activation, cleave phosphatidylinositol-4,5-bisphosphate to 1,2-diacylglycerol (DAG) and D-myo-inositol (1,4,5)-trisphosphate (IP3). This signal transduction pathway is common to all eukaryotes, and these enzymes are found from yeast to mammals [PMID 4301226]. However, while yeast only have one or two isoform for each enzyme, mammals have very many isoforms (not all of which are presented here) that are expressed in different tissues and under different circumstances. The presence of so many isoforms enables the transducton of multiple signals without interference in complex networks of signaling cascades that are not yet well understood [PMID 18341203]. For example, humans have at least four isoforms of phosphatidylinositol 4-kinase, four isoforms of phosphatidylinositol-4-phosphate 5-kinase, and eleven isoforms of phospholipase C enzymes that belong to at least six distinct classes [PMID 11395409, 12117804, 17895620].
